Glycerol degradation via glycerol kinase pathway in Mycobacterium innocens

Class: Polyol metabolism. Proteins placed by automatic annotation (unreviewed entries).

Sub-pathway: sn-glycerol 3-phosphate from glycerol
Step 1 of 1: glycerol kinase (EC 2.7.1.30). Genes: glpK (LAUMK13_05065, A0A498QG08)
  glycerol + ATP = sn-glycerol 3-phosphate + ADP + H(+) [RHEA:21644]
